# Protein modification > glycosylation > N-linked glycosylation > dolichol-phosphate-linked oligosaccharide precursor assembly > flippase (RFT1)

Organism: Zea mays
Source: MapMan bin assignment (MapMan store resource 537)

Genes assigned to this bin (1):
- LOC100382966 (lipid transporters)

Identifier: 18.1.1.4.12
Parent bin: Protein modification > glycosylation > N-linked glycosylation > dolichol-phosphate-linked oligosaccharide precursor assembly
